Yersinia pestis CO92: enzymatic reactions outside pathways, EC 5.2

Source: YPES214092Cyc

Reactions:
- a [protein]-L-proline (ω = 180) <=> a [protein]-L-proline (ω = 0) (EC 5.2.1.8; PEPTIDYLPROLYL-ISOMERASE-RXN)
   enzyme: peptidyl-prolyl cis-trans isomerase B, encoded by ppiB (YPO3074)
   enzyme: peptidyl-prolyl cis-trans isomerase A, encoded by ppiA (YPO0167)
   enzyme: peptidyl-prolyl cis-trans isomerase SurA, encoded by surA (YPO0494)
   enzyme: peptidyl-prolyl cis-trans isomerase, encoded by fklB (YPO3532)
   enzyme: peptidyl-prolyl cis-trans isomerase D, encoded by ppiD (YPO3153)
   enzyme: FKBP-type peptidylprolyl isomerase, encoded by slyD (YPO0193), fkpA (YPO0195), YPO0476a
   enzyme: peptidyl-prolyl cis-trans isomerase C, encoded by ppiC (YPO3873)
